# Arginine and proline metabolism - Rubinisphaera brasiliensis
KEGG pathway pbs00330
Organism: Rubinisphaera brasiliensis (Prokaryotes > Bacteria > Planctomycetota > Rubinisphaera)
The steps and any description are KEGG's general ones. This genome's genes are matched to them by orthology.
Class: Metabolism > Amino acid metabolism

[Proline biosynthesis, glutamate => proline (module M00015, complete in this genome)]
(1) L-Glutamate => L-Glutamyl 5-phosphate. ATP + L-Glutamate <=> ADP + L-Glutamyl 5-phosphate (R00239, EC 2.7.2.11). Catalysed by glutamate 5-kinase: Plabr_4383.
(2) L-Glutamyl 5-phosphate => L-Glutamate 5-semialdehyde. L-Glutamate 5-semialdehyde + Orthophosphate + NADP+ <=> L-Glutamyl 5-phosphate + NADPH + H+ (R03313, EC 1.2.1.41). Catalysed by glutamate-5-semialdehyde dehydrogenase: Plabr_2521.
(3) L-Glutamate 5-semialdehyde <=> (S)-1-Pyrroline-5-carboxylate. L-Glutamate 5-semialdehyde <=> (S)-1-Pyrroline-5-carboxylate + H2O (R03314). Non-enzymatic.
(4) (S)-1-Pyrroline-5-carboxylate <=> L-Proline. L-Proline + NADP+ <=> (S)-1-Pyrroline-5-carboxylate + NADPH + H+ (R01251, EC 1.5.1.2). Catalysed by pyrroline-5-carboxylate reductase: Plabr_0014.

[Proline degradation, proline => glutamate (module M00970, complete in this genome)]
(1) L-Proline => (S)-1-Pyrroline-5-carboxylate. L-Proline + Quinone <=> (S)-1-Pyrroline-5-carboxylate + Hydroquinone (R01253, EC 1.5.5.2). Catalysed by RHH-type transcriptional regulator, proline utilization regulon repressor / proline dehydrogenase / delta 1-pyrroline-5-carboxylate dehydrogenase: Plabr_2626.
(2) (S)-1-Pyrroline-5-carboxylate <=> L-Glutamate 5-semialdehyde. L-Glutamate 5-semialdehyde <=> (S)-1-Pyrroline-5-carboxylate + H2O (R03314). Non-enzymatic.
(3) L-Glutamate 5-semialdehyde => L-Glutamate. L-Glutamate 5-semialdehyde + NADP+ + H2O <=> L-Glutamate + NADPH + H+ (R13148, EC 1.2.1.88). Catalysed by RHH-type transcriptional regulator, proline utilization regulon repressor / proline dehydrogenase / delta 1-pyrroline-5-carboxylate dehydrogenase: Plabr_2626.

[Arginine succinyltransferase pathway, arginine => glutamate (module M00879, partly present)]
(1) L-Arginine => N2-Succinyl-L-arginine. Succinyl-CoA + L-Arginine <=> CoA + N2-Succinyl-L-arginine (R00832, EC 2.3.1.109). Catalysed by arginine N-succinyltransferase: Plabr_4326.
(2) N2-Succinyl-L-arginine => N2-Succinyl-L-ornithine. N2-Succinyl-L-arginine + 2 H2O <=> N2-Succinyl-L-ornithine + CO2 + 2 Ammonia (R04189, EC 3.5.3.23). Catalysed by succinylarginine dihydrolase: Plabr_4324.
(3) N2-Succinyl-L-ornithine => N-Succinyl-L-glutamate 5-semialdehyde. Reaction R04217. No gene is listed for this step.
(4) N-Succinyl-L-glutamate 5-semialdehyde => N-Succinyl-L-glutamate. N-Succinyl-L-glutamate 5-semialdehyde + NAD+ + H2O <=> N-Succinyl-L-glutamate + NADH + H+ (R05049, EC 1.2.1.71). Catalysed by succinylglutamic semialdehyde dehydrogenase: Plabr_4325.
(5) N-Succinyl-L-glutamate => L-Glutamate. Reaction R00411. No gene is listed for this step.

[Further reactions]
L-Arginine => Agmatine. L-Arginine <=> Agmatine + CO2 (R00566, EC 4.1.1.19). Catalysed by arginine decarboxylase: Plabr_2157.
N4-Acetylaminobutanal => 4-Acetamidobutanoate. N4-Acetylaminobutanal + NAD+ + H2O <=> 4-Acetamidobutanoate + NADH + H+ (R05050, EC 1.2.1.3). Catalysed by aldehyde dehydrogenase (NAD+): Plabr_2163.
(S)-1-Pyrroline-5-carboxylate <=> L-Proline. L-Proline + NAD+ <=> (S)-1-Pyrroline-5-carboxylate + NADH + H+ (R01248, EC 1.5.1.2). Catalysed by pyrroline-5-carboxylate reductase: Plabr_0014.
Agmatine => N-Carbamoylputrescine. Agmatine + H2O <=> N-Carbamoylputrescine + Ammonia (R01416, EC 3.5.3.12). Catalysed by agmatine deiminase: Plabr_2875.
N-Carbamoylputrescine => Putrescine. N-Carbamoylputrescine + H2O <=> Putrescine + CO2 + Ammonia (R01152, EC 3.5.1.53). Catalysed by N-carbamoylputrescine amidase: Plabr_2876, Plabr_0036.
4-Aminobutyraldehyde => 4-Aminobutanoate. 4-Aminobutyraldehyde + NADP+ + H2O <=> 4-Aminobutanoate + NADPH + H+ (R01986, EC 1.2.1.3). Catalysed by aldehyde dehydrogenase (NAD+): Plabr_2163.
4-Aminobutyraldehyde => 4-Aminobutanoate. 4-Aminobutyraldehyde + NAD+ + H2O <=> 4-Aminobutanoate + NADH + H+ (R02549, EC 1.2.1.3). Catalysed by aldehyde dehydrogenase (NAD+): Plabr_2163.
L-Glutamate 5-semialdehyde => L-Glutamate. L-Glutamate 5-semialdehyde + NAD+ + H2O <=> L-Glutamate + NADH + H+ (R00245, EC 1.2.1.88). Catalysed by RHH-type transcriptional regulator, proline utilization regulon repressor / proline dehydrogenase / delta 1-pyrroline-5-carboxylate dehydrogenase: Plabr_2626.
(S)-1-Pyrroline-5-carboxylate => L-Glutamate. (S)-1-Pyrroline-5-carboxylate + NAD+ + 2 H2O <=> L-Glutamate + NADH + H+ (R00707, EC 1.2.1.88). Catalysed by RHH-type transcriptional regulator, proline utilization regulon repressor / proline dehydrogenase / delta 1-pyrroline-5-carboxylate dehydrogenase: Plabr_2626.
L-1-Pyrroline-3-hydroxy-5-carboxylate => Hydroxyproline. Hydroxyproline + NAD+ <=> L-1-Pyrroline-3-hydroxy-5-carboxylate + NADH + H+ (R03291, EC 1.5.1.2). Catalysed by pyrroline-5-carboxylate reductase: Plabr_0014.
L-1-Pyrroline-3-hydroxy-5-carboxylate => Hydroxyproline. Hydroxyproline + NADP+ <=> L-1-Pyrroline-3-hydroxy-5-carboxylate + NADPH + H+ (R03293, EC 1.5.1.2). Catalysed by pyrroline-5-carboxylate reductase: Plabr_0014.
L-4-Hydroxyglutamate semialdehyde => L-erythro-4-Hydroxyglutamate. L-erythro-4-Hydroxyglutamate + NADH + H+ <=> L-4-Hydroxyglutamate semialdehyde + NAD+ + H2O (R05051, EC 1.2.1.88). Catalysed by RHH-type transcriptional regulator, proline utilization regulon repressor / proline dehydrogenase / delta 1-pyrroline-5-carboxylate dehydrogenase: Plabr_2626.
L-erythro-4-Hydroxyglutamate => (4R)-4-Hydroxy-2-oxoglutarate. L-erythro-4-Hydroxyglutamate + 2-Oxoglutarate <=> (4R)-4-Hydroxy-2-oxoglutarate + L-Glutamate (R05052, EC 2.6.1.1). Catalysed by aspartate aminotransferase: Plabr_3956.
L-1-Pyrroline-3-hydroxy-5-carboxylate => L-erythro-4-Hydroxyglutamate. L-1-Pyrroline-3-hydroxy-5-carboxylate + NAD+ + 2 H2O <=> L-erythro-4-Hydroxyglutamate + NADH + H+ (R04444, EC 1.2.1.88). Catalysed by RHH-type transcriptional regulator, proline utilization regulon repressor / proline dehydrogenase / delta 1-pyrroline-5-carboxylate dehydrogenase: Plabr_2626.
L-1-Pyrroline-3-hydroxy-5-carboxylate => L-erythro-4-Hydroxyglutamate. L-1-Pyrroline-3-hydroxy-5-carboxylate + NADP+ + 2 H2O <=> L-erythro-4-Hydroxyglutamate + NADPH + H+ (R04445, EC 1.2.1.88). Catalysed by RHH-type transcriptional regulator, proline utilization regulon repressor / proline dehydrogenase / delta 1-pyrroline-5-carboxylate dehydrogenase: Plabr_2626.

[Modules complete in this genome]
Proline biosynthesis, glutamate => proline (M00015)
Proline degradation, proline => glutamate (M00970)
